RNA biosynthesis (part 2 of 2)
Lolium perenne, MapMan bin assignment (PLAZA 5.0)

Identifier: 15
Child terms with annotated genes: RNA biosynthesis > DNA-dependent RNA polymerase (Pol) complexes (36); RNA biosynthesis > RNA polymerase I-dependent transcription (12); RNA biosynthesis > RNA polymerase II-dependent transcription (178); RNA biosynthesis > RNA polymerase III-dependent transcription (32); RNA biosynthesis > transcriptional regulation (2003); RNA biosynthesis > organelle machinery (104)

RNA biosynthesis > transcriptional regulation, continued:
V3.Lp_chr4_0G18632 V3.Lp_chr4_0G18642 V3.Lp_chr4_0G18754 V3.Lp_chr4_0G18820 V3.Lp_chr4_0G18830 V3.Lp_chr4_0G18894 V3.Lp_chr4_0G19064 V3.Lp_chr4_0G19246 V3.Lp_chr4_0G19302 V3.Lp_chr4_0G19616 V3.Lp_chr4_0G1974 V3.Lp_chr4_0G19814 V3.Lp_chr4_0G19818 V3.Lp_chr4_0G19820 V3.Lp_chr4_0G20112 V3.Lp_chr4_0G20168 V3.Lp_chr4_0G20244 V3.Lp_chr4_0G20248 V3.Lp_chr4_0G20266 V3.Lp_chr4_0G20288 V3.Lp_chr4_0G20398 V3.Lp_chr4_0G20406 V3.Lp_chr4_0G20420 V3.Lp_chr4_0G20470 V3.Lp_chr4_0G20756
V3.Lp_chr4_0G20892 V3.Lp_chr4_0G20930 V3.Lp_chr4_0G20990 V3.Lp_chr4_0G21042 V3.Lp_chr4_0G21068 V3.Lp_chr4_0G21070 V3.Lp_chr4_0G21192 V3.Lp_chr4_0G21244 V3.Lp_chr4_0G21278 V3.Lp_chr4_0G21334 V3.Lp_chr4_0G21400 V3.Lp_chr4_0G21436 V3.Lp_chr4_0G21450 V3.Lp_chr4_0G21516 V3.Lp_chr4_0G21540 V3.Lp_chr4_0G2162 V3.Lp_chr4_0G21660 V3.Lp_chr4_0G21702 V3.Lp_chr4_0G21780 V3.Lp_chr4_0G21832 V3.Lp_chr4_0G21972 V3.Lp_chr4_0G22088 V3.Lp_chr4_0G22138 V3.Lp_chr4_0G22374 V3.Lp_chr4_0G22454
V3.Lp_chr4_0G22542 V3.Lp_chr4_0G22632 V3.Lp_chr4_0G22678 V3.Lp_chr4_0G22762 V3.Lp_chr4_0G22880 V3.Lp_chr4_0G22958 V3.Lp_chr4_0G23020 V3.Lp_chr4_0G23058 V3.Lp_chr4_0G23102 V3.Lp_chr4_0G23126 V3.Lp_chr4_0G23190 V3.Lp_chr4_0G23194 V3.Lp_chr4_0G23314 V3.Lp_chr4_0G23404 V3.Lp_chr4_0G23426 V3.Lp_chr4_0G23436 V3.Lp_chr4_0G23586 V3.Lp_chr4_0G23626 V3.Lp_chr4_0G23628 V3.Lp_chr4_0G23682 V3.Lp_chr4_0G23706 V3.Lp_chr4_0G23730 V3.Lp_chr4_0G2374 V3.Lp_chr4_0G23774 V3.Lp_chr4_0G24000
V3.Lp_chr4_0G24010 V3.Lp_chr4_0G24056 V3.Lp_chr4_0G24074 V3.Lp_chr4_0G24084 V3.Lp_chr4_0G24296 V3.Lp_chr4_0G2432 V3.Lp_chr4_0G24434 V3.Lp_chr4_0G24446 V3.Lp_chr4_0G24448 V3.Lp_chr4_0G24454 V3.Lp_chr4_0G24464 V3.Lp_chr4_0G24486 V3.Lp_chr4_0G24494 V3.Lp_chr4_0G24658 V3.Lp_chr4_0G24686 V3.Lp_chr4_0G24688 V3.Lp_chr4_0G2472 V3.Lp_chr4_0G24724 V3.Lp_chr4_0G24758 V3.Lp_chr4_0G24784 V3.Lp_chr4_0G24786 V3.Lp_chr4_0G24808 V3.Lp_chr4_0G24868 V3.Lp_chr4_0G24928 V3.Lp_chr4_0G2494
V3.Lp_chr4_0G24966 V3.Lp_chr4_0G2498 V3.Lp_chr4_0G2506 V3.Lp_chr4_0G25072 V3.Lp_chr4_0G25076 V3.Lp_chr4_0G2510 V3.Lp_chr4_0G25116 V3.Lp_chr4_0G2512 V3.Lp_chr4_0G25136 V3.Lp_chr4_0G25196 V3.Lp_chr4_0G25198 V3.Lp_chr4_0G2526 V3.Lp_chr4_0G25332 V3.Lp_chr4_0G2536 V3.Lp_chr4_0G25372 V3.Lp_chr4_0G25438 V3.Lp_chr4_0G25450 V3.Lp_chr4_0G2550 V3.Lp_chr4_0G2552 V3.Lp_chr4_0G25526 V3.Lp_chr4_0G25558 V3.Lp_chr4_0G2556 V3.Lp_chr4_0G25560 V3.Lp_chr4_0G2558 V3.Lp_chr4_0G25618
V3.Lp_chr4_0G25718 V3.Lp_chr4_0G2574 V3.Lp_chr4_0G25750 V3.Lp_chr4_0G2586 V3.Lp_chr4_0G26002 V3.Lp_chr4_0G26302 V3.Lp_chr4_0G26306 V3.Lp_chr4_0G26360 V3.Lp_chr4_0G26362 V3.Lp_chr4_0G26584 V3.Lp_chr4_0G26634 V3.Lp_chr4_0G26718 V3.Lp_chr4_0G26868 V3.Lp_chr4_0G26872 V3.Lp_chr4_0G26952 V3.Lp_chr4_0G26968 V3.Lp_chr4_0G26972 V3.Lp_chr4_0G27020 V3.Lp_chr4_0G27056 V3.Lp_chr4_0G27066 V3.Lp_chr4_0G27156 V3.Lp_chr4_0G27190 V3.Lp_chr4_0G27196 V3.Lp_chr4_0G27222 V3.Lp_chr4_0G27296
V3.Lp_chr4_0G27420 V3.Lp_chr4_0G27476 V3.Lp_chr4_0G27584 V3.Lp_chr4_0G27592 V3.Lp_chr4_0G27604 V3.Lp_chr4_0G27636 V3.Lp_chr4_0G27660 V3.Lp_chr4_0G27680 V3.Lp_chr4_0G27748 V3.Lp_chr4_0G27858 V3.Lp_chr4_0G27944 V3.Lp_chr4_0G28 V3.Lp_chr4_0G28050 V3.Lp_chr4_0G28116 V3.Lp_chr4_0G28450 V3.Lp_chr4_0G28456 V3.Lp_chr4_0G2854 V3.Lp_chr4_0G2862 V3.Lp_chr4_0G28770 V3.Lp_chr4_0G2900 V3.Lp_chr4_0G2918 V3.Lp_chr4_0G29184 V3.Lp_chr4_0G29302 V3.Lp_chr4_0G29564 V3.Lp_chr4_0G29706
V3.Lp_chr4_0G29720 V3.Lp_chr4_0G29730 V3.Lp_chr4_0G29732 V3.Lp_chr4_0G29772 V3.Lp_chr4_0G29780 V3.Lp_chr4_0G29818 V3.Lp_chr4_0G29826 V3.Lp_chr4_0G29848 V3.Lp_chr4_0G3052 V3.Lp_chr4_0G3190 V3.Lp_chr4_0G322 V3.Lp_chr4_0G3262 V3.Lp_chr4_0G3326 V3.Lp_chr4_0G3556 V3.Lp_chr4_0G3602 V3.Lp_chr4_0G3718 V3.Lp_chr4_0G3864 V3.Lp_chr4_0G4000 V3.Lp_chr4_0G4112 V3.Lp_chr4_0G4164 V3.Lp_chr4_0G4196 V3.Lp_chr4_0G4326 V3.Lp_chr4_0G4448 V3.Lp_chr4_0G4454 V3.Lp_chr4_0G4486
V3.Lp_chr4_0G4516 V3.Lp_chr4_0G4650 V3.Lp_chr4_0G4660 V3.Lp_chr4_0G4682 V3.Lp_chr4_0G486 V3.Lp_chr4_0G4866 V3.Lp_chr4_0G4914 V3.Lp_chr4_0G4934 V3.Lp_chr4_0G4946 V3.Lp_chr4_0G4948 V3.Lp_chr4_0G5078 V3.Lp_chr4_0G5092 V3.Lp_chr4_0G5188 V3.Lp_chr4_0G5308 V3.Lp_chr4_0G5312 V3.Lp_chr4_0G534 V3.Lp_chr4_0G536 V3.Lp_chr4_0G5564 V3.Lp_chr4_0G5608 V3.Lp_chr4_0G5610 V3.Lp_chr4_0G5758 V3.Lp_chr4_0G6078 V3.Lp_chr4_0G6138 V3.Lp_chr4_0G6240 V3.Lp_chr4_0G6260
V3.Lp_chr4_0G6292 V3.Lp_chr4_0G6346 V3.Lp_chr4_0G6372 V3.Lp_chr4_0G6410 V3.Lp_chr4_0G6512 V3.Lp_chr4_0G6562 V3.Lp_chr4_0G6622 V3.Lp_chr4_0G6632 V3.Lp_chr4_0G6770 V3.Lp_chr4_0G6834 V3.Lp_chr4_0G7028 V3.Lp_chr4_0G7130 V3.Lp_chr4_0G7222 V3.Lp_chr4_0G7254 V3.Lp_chr4_0G734 V3.Lp_chr4_0G7464 V3.Lp_chr4_0G7564 V3.Lp_chr4_0G7572 V3.Lp_chr4_0G7588 V3.Lp_chr4_0G7640 V3.Lp_chr4_0G7686 V3.Lp_chr4_0G8018 V3.Lp_chr4_0G8020 V3.Lp_chr4_0G8150 V3.Lp_chr4_0G8180
V3.Lp_chr4_0G8194 V3.Lp_chr4_0G8216 V3.Lp_chr4_0G8258 V3.Lp_chr4_0G8286 V3.Lp_chr4_0G8562 V3.Lp_chr4_0G8578 V3.Lp_chr4_0G8594 V3.Lp_chr4_0G8632 V3.Lp_chr4_0G8774 V3.Lp_chr4_0G884 V3.Lp_chr4_0G8880 V3.Lp_chr4_0G8882 V3.Lp_chr4_0G8888 V3.Lp_chr4_0G8964 V3.Lp_chr4_0G8994 V3.Lp_chr4_0G9162 V3.Lp_chr4_0G9194 V3.Lp_chr4_0G9302 V3.Lp_chr4_0G9370 V3.Lp_chr4_0G9648 V3.Lp_chr4_0G9650 V3.Lp_chr4_0G9684 V3.Lp_chr4_0G9724 V3.Lp_chr4_0G9726 V3.Lp_chr4_0G9754
V3.Lp_chr4_0G9818 V3.Lp_chr4_0G9820 V3.Lp_chr4_0G9842 V3.Lp_chr4_0G9938 V3.Lp_chr4_0G9966 V3.Lp_chr5_0G10102 V3.Lp_chr5_0G10238 V3.Lp_chr5_0G10454 V3.Lp_chr5_0G10478 V3.Lp_chr5_0G10684 V3.Lp_chr5_0G10734 V3.Lp_chr5_0G10900 V3.Lp_chr5_0G110 V3.Lp_chr5_0G11044 V3.Lp_chr5_0G11046 V3.Lp_chr5_0G11098 V3.Lp_chr5_0G11150 V3.Lp_chr5_0G11166 V3.Lp_chr5_0G11194 V3.Lp_chr5_0G11430 V3.Lp_chr5_0G11468 V3.Lp_chr5_0G11476 V3.Lp_chr5_0G11484 V3.Lp_chr5_0G11486 V3.Lp_chr5_0G11500
V3.Lp_chr5_0G11674 V3.Lp_chr5_0G11808 V3.Lp_chr5_0G11810 V3.Lp_chr5_0G11952 V3.Lp_chr5_0G1208 V3.Lp_chr5_0G12106 V3.Lp_chr5_0G12138 V3.Lp_chr5_0G12248 V3.Lp_chr5_0G12392 V3.Lp_chr5_0G12512 V3.Lp_chr5_0G12550 V3.Lp_chr5_0G12648 V3.Lp_chr5_0G12650 V3.Lp_chr5_0G12712 V3.Lp_chr5_0G12790 V3.Lp_chr5_0G12794 V3.Lp_chr5_0G12802 V3.Lp_chr5_0G12924 V3.Lp_chr5_0G12956 V3.Lp_chr5_0G12964 V3.Lp_chr5_0G13002 V3.Lp_chr5_0G13026 V3.Lp_chr5_0G13226 V3.Lp_chr5_0G13292 V3.Lp_chr5_0G13314
V3.Lp_chr5_0G13320 V3.Lp_chr5_0G13396 V3.Lp_chr5_0G13410 V3.Lp_chr5_0G13522 V3.Lp_chr5_0G13784 V3.Lp_chr5_0G13954 V3.Lp_chr5_0G13994 V3.Lp_chr5_0G1402 V3.Lp_chr5_0G14066 V3.Lp_chr5_0G14216 V3.Lp_chr5_0G14248 V3.Lp_chr5_0G14296 V3.Lp_chr5_0G1430 V3.Lp_chr5_0G14330 V3.Lp_chr5_0G14584 V3.Lp_chr5_0G14638 V3.Lp_chr5_0G14720 V3.Lp_chr5_0G1474 V3.Lp_chr5_0G1478 V3.Lp_chr5_0G148 V3.Lp_chr5_0G14804 V3.Lp_chr5_0G1486 V3.Lp_chr5_0G14888 V3.Lp_chr5_0G14894 V3.Lp_chr5_0G14902
V3.Lp_chr5_0G1492 V3.Lp_chr5_0G14970 V3.Lp_chr5_0G15016 V3.Lp_chr5_0G15194 V3.Lp_chr5_0G15222 V3.Lp_chr5_0G15318 V3.Lp_chr5_0G15330 V3.Lp_chr5_0G15424 V3.Lp_chr5_0G15430 V3.Lp_chr5_0G15434 V3.Lp_chr5_0G15474 V3.Lp_chr5_0G15496 V3.Lp_chr5_0G15498 V3.Lp_chr5_0G15504 V3.Lp_chr5_0G15528 V3.Lp_chr5_0G15620 V3.Lp_chr5_0G15692 V3.Lp_chr5_0G15838 V3.Lp_chr5_0G15874 V3.Lp_chr5_0G15944 V3.Lp_chr5_0G16116 V3.Lp_chr5_0G16122 V3.Lp_chr5_0G1614 V3.Lp_chr5_0G16182 V3.Lp_chr5_0G16252
V3.Lp_chr5_0G16254 V3.Lp_chr5_0G16328 V3.Lp_chr5_0G16344 V3.Lp_chr5_0G16646 V3.Lp_chr5_0G16728 V3.Lp_chr5_0G16736 V3.Lp_chr5_0G16774 V3.Lp_chr5_0G16896 V3.Lp_chr5_0G16942 V3.Lp_chr5_0G16986 V3.Lp_chr5_0G17000 V3.Lp_chr5_0G17062 V3.Lp_chr5_0G17068 V3.Lp_chr5_0G17116 V3.Lp_chr5_0G17166 V3.Lp_chr5_0G17274 V3.Lp_chr5_0G174 V3.Lp_chr5_0G17508 V3.Lp_chr5_0G17558 V3.Lp_chr5_0G17602 V3.Lp_chr5_0G17628 V3.Lp_chr5_0G1766 V3.Lp_chr5_0G17704 V3.Lp_chr5_0G17958 V3.Lp_chr5_0G1804
V3.Lp_chr5_0G18090 V3.Lp_chr5_0G18258 V3.Lp_chr5_0G1840 V3.Lp_chr5_0G18460 V3.Lp_chr5_0G18468 V3.Lp_chr5_0G18616 V3.Lp_chr5_0G18832 V3.Lp_chr5_0G18864 V3.Lp_chr5_0G18922 V3.Lp_chr5_0G18932 V3.Lp_chr5_0G1998 V3.Lp_chr5_0G2032 V3.Lp_chr5_0G2124 V3.Lp_chr5_0G2206 V3.Lp_chr5_0G2212 V3.Lp_chr5_0G2236 V3.Lp_chr5_0G2286 V3.Lp_chr5_0G2528 V3.Lp_chr5_0G2600 V3.Lp_chr5_0G2602 V3.Lp_chr5_0G2614 V3.Lp_chr5_0G2618 V3.Lp_chr5_0G2656 V3.Lp_chr5_0G2666 V3.Lp_chr5_0G2810
V3.Lp_chr5_0G2928 V3.Lp_chr5_0G3096 V3.Lp_chr5_0G3152 V3.Lp_chr5_0G3206 V3.Lp_chr5_0G3234 V3.Lp_chr5_0G3324 V3.Lp_chr5_0G3328 V3.Lp_chr5_0G3330 V3.Lp_chr5_0G3380 V3.Lp_chr5_0G3462 V3.Lp_chr5_0G3550 V3.Lp_chr5_0G3552 V3.Lp_chr5_0G3750 V3.Lp_chr5_0G3752 V3.Lp_chr5_0G3958 V3.Lp_chr5_0G3976 V3.Lp_chr5_0G4042 V3.Lp_chr5_0G4126 V3.Lp_chr5_0G4140 V3.Lp_chr5_0G4196 V3.Lp_chr5_0G444 V3.Lp_chr5_0G4460 V3.Lp_chr5_0G4466 V3.Lp_chr5_0G5046 V3.Lp_chr5_0G5166
V3.Lp_chr5_0G5236 V3.Lp_chr5_0G5238 V3.Lp_chr5_0G5288 V3.Lp_chr5_0G5364 V3.Lp_chr5_0G5504 V3.Lp_chr5_0G5542 V3.Lp_chr5_0G5812 V3.Lp_chr5_0G5830 V3.Lp_chr5_0G5866 V3.Lp_chr5_0G5944 V3.Lp_chr5_0G5964 V3.Lp_chr5_0G6348 V3.Lp_chr5_0G6368 V3.Lp_chr5_0G6472 V3.Lp_chr5_0G6498 V3.Lp_chr5_0G6528 V3.Lp_chr5_0G6572 V3.Lp_chr5_0G6588 V3.Lp_chr5_0G6730 V3.Lp_chr5_0G6772 V3.Lp_chr5_0G6978 V3.Lp_chr5_0G7036 V3.Lp_chr5_0G7052 V3.Lp_chr5_0G7078 V3.Lp_chr5_0G7198
V3.Lp_chr5_0G7306 V3.Lp_chr5_0G7344 V3.Lp_chr5_0G7368 V3.Lp_chr5_0G7422 V3.Lp_chr5_0G7424 V3.Lp_chr5_0G7464 V3.Lp_chr5_0G7480 V3.Lp_chr5_0G7512 V3.Lp_chr5_0G7540 V3.Lp_chr5_0G7548 V3.Lp_chr5_0G7564 V3.Lp_chr5_0G7574 V3.Lp_chr5_0G7702 V3.Lp_chr5_0G7840 V3.Lp_chr5_0G7862 V3.Lp_chr5_0G8024 V3.Lp_chr5_0G8030 V3.Lp_chr5_0G8034 V3.Lp_chr5_0G8056 V3.Lp_chr5_0G8064 V3.Lp_chr5_0G8268 V3.Lp_chr5_0G8282 V3.Lp_chr5_0G8446 V3.Lp_chr5_0G8450 V3.Lp_chr5_0G8486
V3.Lp_chr5_0G8506 V3.Lp_chr5_0G8510 V3.Lp_chr5_0G8518 V3.Lp_chr5_0G8526 V3.Lp_chr5_0G8540 V3.Lp_chr5_0G8578 V3.Lp_chr5_0G8596 V3.Lp_chr5_0G8696 V3.Lp_chr5_0G8700 V3.Lp_chr5_0G8714 V3.Lp_chr5_0G8718 V3.Lp_chr5_0G8722 V3.Lp_chr5_0G8746 V3.Lp_chr5_0G8876 V3.Lp_chr5_0G8962 V3.Lp_chr5_0G8994 V3.Lp_chr5_0G900 V3.Lp_chr5_0G9388 V3.Lp_chr5_0G9412 V3.Lp_chr5_0G9470 V3.Lp_chr5_0G9490 V3.Lp_chr5_0G9644 V3.Lp_chr5_0G9658 V3.Lp_chr6_0G10040 V3.Lp_chr6_0G10058
V3.Lp_chr6_0G10116 V3.Lp_chr6_0G10164 V3.Lp_chr6_0G10192 V3.Lp_chr6_0G10204 V3.Lp_chr6_0G10206 V3.Lp_chr6_0G10288 V3.Lp_chr6_0G10308 V3.Lp_chr6_0G10342 V3.Lp_chr6_0G10350 V3.Lp_chr6_0G10352 V3.Lp_chr6_0G10354 V3.Lp_chr6_0G10358 V3.Lp_chr6_0G10460 V3.Lp_chr6_0G10462 V3.Lp_chr6_0G10554 V3.Lp_chr6_0G10560 V3.Lp_chr6_0G10620 V3.Lp_chr6_0G10642 V3.Lp_chr6_0G10848 V3.Lp_chr6_0G10900 V3.Lp_chr6_0G11112 V3.Lp_chr6_0G11134 V3.Lp_chr6_0G11206 V3.Lp_chr6_0G11222 V3.Lp_chr6_0G11262
V3.Lp_chr6_0G11286 V3.Lp_chr6_0G11292 V3.Lp_chr6_0G1130 V3.Lp_chr6_0G1132 V3.Lp_chr6_0G11426 V3.Lp_chr6_0G11508 V3.Lp_chr6_0G11520 V3.Lp_chr6_0G11586 V3.Lp_chr6_0G11670 V3.Lp_chr6_0G11842 V3.Lp_chr6_0G11854 V3.Lp_chr6_0G11992 V3.Lp_chr6_0G120 V3.Lp_chr6_0G12108 V3.Lp_chr6_0G12136 V3.Lp_chr6_0G12250 V3.Lp_chr6_0G12322 V3.Lp_chr6_0G12410 V3.Lp_chr6_0G12412 V3.Lp_chr6_0G12414 V3.Lp_chr6_0G12418 V3.Lp_chr6_0G12454 V3.Lp_chr6_0G12484 V3.Lp_chr6_0G12544 V3.Lp_chr6_0G12558
V3.Lp_chr6_0G12570 V3.Lp_chr6_0G12596 V3.Lp_chr6_0G12620 V3.Lp_chr6_0G12632 V3.Lp_chr6_0G12678 V3.Lp_chr6_0G12684 V3.Lp_chr6_0G12688 V3.Lp_chr6_0G12696 V3.Lp_chr6_0G12776 V3.Lp_chr6_0G12784 V3.Lp_chr6_0G12842 V3.Lp_chr6_0G12846 V3.Lp_chr6_0G12876 V3.Lp_chr6_0G12896 V3.Lp_chr6_0G12928 V3.Lp_chr6_0G12984 V3.Lp_chr6_0G12990 V3.Lp_chr6_0G13002 V3.Lp_chr6_0G13022 V3.Lp_chr6_0G13056 V3.Lp_chr6_0G1310 V3.Lp_chr6_0G13298 V3.Lp_chr6_0G13302 V3.Lp_chr6_0G13310 V3.Lp_chr6_0G13364
V3.Lp_chr6_0G13436 V3.Lp_chr6_0G13492 V3.Lp_chr6_0G13504 V3.Lp_chr6_0G1352 V3.Lp_chr6_0G13522 V3.Lp_chr6_0G13532 V3.Lp_chr6_0G13562 V3.Lp_chr6_0G13598 V3.Lp_chr6_0G13622 V3.Lp_chr6_0G13704 V3.Lp_chr6_0G13876 V3.Lp_chr6_0G13904 V3.Lp_chr6_0G13950 V3.Lp_chr6_0G14026 V3.Lp_chr6_0G14030 V3.Lp_chr6_0G14066 V3.Lp_chr6_0G14078 V3.Lp_chr6_0G1408 V3.Lp_chr6_0G14098 V3.Lp_chr6_0G14142 V3.Lp_chr6_0G14228 V3.Lp_chr6_0G14232 V3.Lp_chr6_0G14242 V3.Lp_chr6_0G14248 V3.Lp_chr6_0G14282
V3.Lp_chr6_0G14348 V3.Lp_chr6_0G14350 V3.Lp_chr6_0G14358 V3.Lp_chr6_0G14486 V3.Lp_chr6_0G14512 V3.Lp_chr6_0G14722 V3.Lp_chr6_0G14796 V3.Lp_chr6_0G14798 V3.Lp_chr6_0G14800 V3.Lp_chr6_0G14836 V3.Lp_chr6_0G14856 V3.Lp_chr6_0G14862 V3.Lp_chr6_0G14870 V3.Lp_chr6_0G14890 V3.Lp_chr6_0G14964 V3.Lp_chr6_0G15034 V3.Lp_chr6_0G15112 V3.Lp_chr6_0G15234 V3.Lp_chr6_0G15310 V3.Lp_chr6_0G15312 V3.Lp_chr6_0G15536 V3.Lp_chr6_0G15558 V3.Lp_chr6_0G15846 V3.Lp_chr6_0G15864 V3.Lp_chr6_0G15874
V3.Lp_chr6_0G15910 V3.Lp_chr6_0G15920 V3.Lp_chr6_0G15926 V3.Lp_chr6_0G16146 V3.Lp_chr6_0G16186 V3.Lp_chr6_0G16198 V3.Lp_chr6_0G16350 V3.Lp_chr6_0G16408 V3.Lp_chr6_0G1652 V3.Lp_chr6_0G16636 V3.Lp_chr6_0G16744 V3.Lp_chr6_0G16762 V3.Lp_chr6_0G16764 V3.Lp_chr6_0G16776 V3.Lp_chr6_0G16856 V3.Lp_chr6_0G16872 V3.Lp_chr6_0G16880 V3.Lp_chr6_0G17066 V3.Lp_chr6_0G1708 V3.Lp_chr6_0G17090 V3.Lp_chr6_0G17186 V3.Lp_chr6_0G17218 V3.Lp_chr6_0G17312 V3.Lp_chr6_0G17368 V3.Lp_chr6_0G17380
V3.Lp_chr6_0G17396 V3.Lp_chr6_0G17444 V3.Lp_chr6_0G17480 V3.Lp_chr6_0G17504 V3.Lp_chr6_0G17570 V3.Lp_chr6_0G17586 V3.Lp_chr6_0G17674 V3.Lp_chr6_0G17838 V3.Lp_chr6_0G17840 V3.Lp_chr6_0G17990 V3.Lp_chr6_0G18012 V3.Lp_chr6_0G18252 V3.Lp_chr6_0G18256 V3.Lp_chr6_0G18346 V3.Lp_chr6_0G18506 V3.Lp_chr6_0G18528 V3.Lp_chr6_0G18580 V3.Lp_chr6_0G18650 V3.Lp_chr6_0G18832 V3.Lp_chr6_0G19022 V3.Lp_chr6_0G19046 V3.Lp_chr6_0G19058 V3.Lp_chr6_0G19098 V3.Lp_chr6_0G19238 V3.Lp_chr6_0G19246
V3.Lp_chr6_0G1936 V3.Lp_chr6_0G19472 V3.Lp_chr6_0G1948 V3.Lp_chr6_0G19488 V3.Lp_chr6_0G19560 V3.Lp_chr6_0G19632 V3.Lp_chr6_0G19648 V3.Lp_chr6_0G19788 V3.Lp_chr6_0G19802 V3.Lp_chr6_0G19856 V3.Lp_chr6_0G19922 V3.Lp_chr6_0G19934 V3.Lp_chr6_0G20052 V3.Lp_chr6_0G20070 V3.Lp_chr6_0G20110 V3.Lp_chr6_0G20340 V3.Lp_chr6_0G20458 V3.Lp_chr6_0G20530 V3.Lp_chr6_0G20758 V3.Lp_chr6_0G20852 V3.Lp_chr6_0G2350 V3.Lp_chr6_0G2450 V3.Lp_chr6_0G2660 V3.Lp_chr6_0G2728 V3.Lp_chr6_0G2856
V3.Lp_chr6_0G2876 V3.Lp_chr6_0G2886 V3.Lp_chr6_0G2902 V3.Lp_chr6_0G3038 V3.Lp_chr6_0G3046 V3.Lp_chr6_0G3214 V3.Lp_chr6_0G3220 V3.Lp_chr6_0G3256 V3.Lp_chr6_0G3590 V3.Lp_chr6_0G3638 V3.Lp_chr6_0G364 V3.Lp_chr6_0G372 V3.Lp_chr6_0G3770 V3.Lp_chr6_0G3788 V3.Lp_chr6_0G3790 V3.Lp_chr6_0G3838 V3.Lp_chr6_0G3896 V3.Lp_chr6_0G3910 V3.Lp_chr6_0G396 V3.Lp_chr6_0G4102 V3.Lp_chr6_0G4416 V3.Lp_chr6_0G4426 V3.Lp_chr6_0G4476 V3.Lp_chr6_0G4492 V3.Lp_chr6_0G4508
V3.Lp_chr6_0G4552 V3.Lp_chr6_0G4618 V3.Lp_chr6_0G4652 V3.Lp_chr6_0G4714 V3.Lp_chr6_0G4716 V3.Lp_chr6_0G4944 V3.Lp_chr6_0G4990 V3.Lp_chr6_0G4992 V3.Lp_chr6_0G5034 V3.Lp_chr6_0G5064 V3.Lp_chr6_0G5072 V3.Lp_chr6_0G5082 V3.Lp_chr6_0G5236 V3.Lp_chr6_0G5326 V3.Lp_chr6_0G5362 V3.Lp_chr6_0G5436 V3.Lp_chr6_0G5536 V3.Lp_chr6_0G5560 V3.Lp_chr6_0G5742 V3.Lp_chr6_0G5898 V3.Lp_chr6_0G6054 V3.Lp_chr6_0G6118 V3.Lp_chr6_0G6132 V3.Lp_chr6_0G6138 V3.Lp_chr6_0G6240
V3.Lp_chr6_0G6434 V3.Lp_chr6_0G6484 V3.Lp_chr6_0G6574 V3.Lp_chr6_0G6580 V3.Lp_chr6_0G6730 V3.Lp_chr6_0G676 V3.Lp_chr6_0G6928 V3.Lp_chr6_0G6952 V3.Lp_chr6_0G6974 V3.Lp_chr6_0G6976 V3.Lp_chr6_0G7032 V3.Lp_chr6_0G7082 V3.Lp_chr6_0G7208 V3.Lp_chr6_0G7396 V3.Lp_chr6_0G7420 V3.Lp_chr6_0G7528 V3.Lp_chr6_0G7564 V3.Lp_chr6_0G7676 V3.Lp_chr6_0G7916 V3.Lp_chr6_0G7946 V3.Lp_chr6_0G8000 V3.Lp_chr6_0G8194 V3.Lp_chr6_0G8304 V3.Lp_chr6_0G8416 V3.Lp_chr6_0G8448
V3.Lp_chr6_0G8454 V3.Lp_chr6_0G8460 V3.Lp_chr6_0G8464 V3.Lp_chr6_0G8552 V3.Lp_chr6_0G8622 V3.Lp_chr6_0G8692 V3.Lp_chr6_0G88 V3.Lp_chr6_0G8952 V3.Lp_chr6_0G9330 V3.Lp_chr6_0G9460 V3.Lp_chr6_0G9588 V3.Lp_chr6_0G9772 V3.Lp_chr6_0G9784 V3.Lp_chr6_0G9806 V3.Lp_chr6_0G9920 V3.Lp_chr6_0G9946 V3.Lp_chr7_0.1G10050 V3.Lp_chr7_0.1G10082 V3.Lp_chr7_0.1G10106 V3.Lp_chr7_0.1G10144 V3.Lp_chr7_0.1G10302 V3.Lp_chr7_0.1G10308 V3.Lp_chr7_0.1G10312 V3.Lp_chr7_0.1G10376 V3.Lp_chr7_0.1G10466
V3.Lp_chr7_0.1G10474 V3.Lp_chr7_0.1G10710 V3.Lp_chr7_0.1G110 V3.Lp_chr7_0.1G11022 V3.Lp_chr7_0.1G11032 V3.Lp_chr7_0.1G1110 V3.Lp_chr7_0.1G11228 V3.Lp_chr7_0.1G1134 V3.Lp_chr7_0.1G1136 V3.Lp_chr7_0.1G11426 V3.Lp_chr7_0.1G11444 V3.Lp_chr7_0.1G11490 V3.Lp_chr7_0.1G1152 V3.Lp_chr7_0.1G11548 V3.Lp_chr7_0.1G11618 V3.Lp_chr7_0.1G11620 V3.Lp_chr7_0.1G1164 V3.Lp_chr7_0.1G11700 V3.Lp_chr7_0.1G11724 V3.Lp_chr7_0.1G11832 V3.Lp_chr7_0.1G11914 V3.Lp_chr7_0.1G11928 V3.Lp_chr7_0.1G11930 V3.Lp_chr7_0.1G11942 V3.Lp_chr7_0.1G11996
V3.Lp_chr7_0.1G12100 V3.Lp_chr7_0.1G12160 V3.Lp_chr7_0.1G12176 V3.Lp_chr7_0.1G12196 V3.Lp_chr7_0.1G12208 V3.Lp_chr7_0.1G12346 V3.Lp_chr7_0.1G12450 V3.Lp_chr7_0.1G1288 V3.Lp_chr7_0.1G140 V3.Lp_chr7_0.1G1412 V3.Lp_chr7_0.1G1514 V3.Lp_chr7_0.1G1528 V3.Lp_chr7_0.1G1546 V3.Lp_chr7_0.1G1692 V3.Lp_chr7_0.1G1696 V3.Lp_chr7_0.1G1824 V3.Lp_chr7_0.1G1830 V3.Lp_chr7_0.1G1854 V3.Lp_chr7_0.1G1860 V3.Lp_chr7_0.1G1884 V3.Lp_chr7_0.1G1936 V3.Lp_chr7_0.1G1954 V3.Lp_chr7_0.1G1962 V3.Lp_chr7_0.1G2030 V3.Lp_chr7_0.1G2074
V3.Lp_chr7_0.1G210 V3.Lp_chr7_0.1G2194 V3.Lp_chr7_0.1G2216 V3.Lp_chr7_0.1G2254 V3.Lp_chr7_0.1G2304 V3.Lp_chr7_0.1G2318 V3.Lp_chr7_0.1G2444 V3.Lp_chr7_0.1G2680 V3.Lp_chr7_0.1G2690 V3.Lp_chr7_0.1G2692 V3.Lp_chr7_0.1G2748 V3.Lp_chr7_0.1G2786 V3.Lp_chr7_0.1G2876 V3.Lp_chr7_0.1G288 V3.Lp_chr7_0.1G2940 V3.Lp_chr7_0.1G3034 V3.Lp_chr7_0.1G310 V3.Lp_chr7_0.1G3360 V3.Lp_chr7_0.1G340 V3.Lp_chr7_0.1G3440 V3.Lp_chr7_0.1G3474 V3.Lp_chr7_0.1G3598 V3.Lp_chr7_0.1G3636 V3.Lp_chr7_0.1G3670 V3.Lp_chr7_0.1G3682
V3.Lp_chr7_0.1G374 V3.Lp_chr7_0.1G3742 V3.Lp_chr7_0.1G3764 V3.Lp_chr7_0.1G3834 V3.Lp_chr7_0.1G394 V3.Lp_chr7_0.1G3968 V3.Lp_chr7_0.1G4076 V3.Lp_chr7_0.1G4080 V3.Lp_chr7_0.1G4158 V3.Lp_chr7_0.1G4258 V3.Lp_chr7_0.1G4328 V3.Lp_chr7_0.1G4358 V3.Lp_chr7_0.1G4376 V3.Lp_chr7_0.1G4422 V3.Lp_chr7_0.1G4522 V3.Lp_chr7_0.1G4674 V3.Lp_chr7_0.1G4678 V3.Lp_chr7_0.1G4706 V3.Lp_chr7_0.1G4712 V3.Lp_chr7_0.1G4748 V3.Lp_chr7_0.1G4752 V3.Lp_chr7_0.1G4796 V3.Lp_chr7_0.1G4820 V3.Lp_chr7_0.1G4908 V3.Lp_chr7_0.1G4922
V3.Lp_chr7_0.1G4938 V3.Lp_chr7_0.1G4954 V3.Lp_chr7_0.1G4990 V3.Lp_chr7_0.1G5008 V3.Lp_chr7_0.1G5028 V3.Lp_chr7_0.1G5050 V3.Lp_chr7_0.1G5058 V3.Lp_chr7_0.1G5066 V3.Lp_chr7_0.1G5110 V3.Lp_chr7_0.1G5122 V3.Lp_chr7_0.1G5132 V3.Lp_chr7_0.1G518 V3.Lp_chr7_0.1G5184 V3.Lp_chr7_0.1G5208 V3.Lp_chr7_0.1G5350 V3.Lp_chr7_0.1G5446 V3.Lp_chr7_0.1G5456 V3.Lp_chr7_0.1G5458 V3.Lp_chr7_0.1G546 V3.Lp_chr7_0.1G5512 V3.Lp_chr7_0.1G5536 V3.Lp_chr7_0.1G5546 V3.Lp_chr7_0.1G5558 V3.Lp_chr7_0.1G5568 V3.Lp_chr7_0.1G5662
V3.Lp_chr7_0.1G5664 V3.Lp_chr7_0.1G5682 V3.Lp_chr7_0.1G5782 V3.Lp_chr7_0.1G58 V3.Lp_chr7_0.1G5882 V3.Lp_chr7_0.1G5946 V3.Lp_chr7_0.1G5980 V3.Lp_chr7_0.1G6148 V3.Lp_chr7_0.1G6222 V3.Lp_chr7_0.1G6340 V3.Lp_chr7_0.1G6378 V3.Lp_chr7_0.1G6448 V3.Lp_chr7_0.1G6488 V3.Lp_chr7_0.1G6530 V3.Lp_chr7_0.1G6578 V3.Lp_chr7_0.1G6598 V3.Lp_chr7_0.1G6600 V3.Lp_chr7_0.1G6742 V3.Lp_chr7_0.1G6748 V3.Lp_chr7_0.1G676 V3.Lp_chr7_0.1G6784 V3.Lp_chr7_0.1G6808 V3.Lp_chr7_0.1G6810 V3.Lp_chr7_0.1G6854 V3.Lp_chr7_0.1G6898
V3.Lp_chr7_0.1G6982 V3.Lp_chr7_0.1G7012 V3.Lp_chr7_0.1G7046 V3.Lp_chr7_0.1G7072 V3.Lp_chr7_0.1G7232 V3.Lp_chr7_0.1G7234 V3.Lp_chr7_0.1G7238 V3.Lp_chr7_0.1G7250 V3.Lp_chr7_0.1G7272 V3.Lp_chr7_0.1G7342 V3.Lp_chr7_0.1G7394 V3.Lp_chr7_0.1G7452 V3.Lp_chr7_0.1G746 V3.Lp_chr7_0.1G7482 V3.Lp_chr7_0.1G7502 V3.Lp_chr7_0.1G7506 V3.Lp_chr7_0.1G7518 V3.Lp_chr7_0.1G7608 V3.Lp_chr7_0.1G762 V3.Lp_chr7_0.1G7654 V3.Lp_chr7_0.1G766 V3.Lp_chr7_0.1G7710 V3.Lp_chr7_0.1G7768 V3.Lp_chr7_0.1G7818 V3.Lp_chr7_0.1G7844
V3.Lp_chr7_0.1G7938 V3.Lp_chr7_0.1G8072 V3.Lp_chr7_0.1G8084 V3.Lp_chr7_0.1G8096 V3.Lp_chr7_0.1G8100 V3.Lp_chr7_0.1G8134 V3.Lp_chr7_0.1G8182 V3.Lp_chr7_0.1G8196 V3.Lp_chr7_0.1G8198 V3.Lp_chr7_0.1G8234 V3.Lp_chr7_0.1G8272 V3.Lp_chr7_0.1G8278 V3.Lp_chr7_0.1G8308 V3.Lp_chr7_0.1G8438 V3.Lp_chr7_0.1G8460 V3.Lp_chr7_0.1G848 V3.Lp_chr7_0.1G8624 V3.Lp_chr7_0.1G8630 V3.Lp_chr7_0.1G8694 V3.Lp_chr7_0.1G870 V3.Lp_chr7_0.1G8732 V3.Lp_chr7_0.1G8794 V3.Lp_chr7_0.1G8814 V3.Lp_chr7_0.1G8820 V3.Lp_chr7_0.1G8864
V3.Lp_chr7_0.1G8868 V3.Lp_chr7_0.1G8932 V3.Lp_chr7_0.1G8936 V3.Lp_chr7_0.1G8946 V3.Lp_chr7_0.1G92 V3.Lp_chr7_0.1G9264 V3.Lp_chr7_0.1G9284 V3.Lp_chr7_0.1G9354 V3.Lp_chr7_0.1G9386 V3.Lp_chr7_0.1G9412 V3.Lp_chr7_0.1G9494 V3.Lp_chr7_0.1G9726 V3.Lp_chr7_0.1G990 V3.Lp_chr7_0.1G9956 V3.Lp_chr7_0.1G9998 V3.Lp_scaffold_1015G10 V3.Lp_scaffold_1015G14 V3.Lp_scaffold_12G2 V3.Lp_scaffold_12G4 V3.Lp_scaffold_2344G2 V3.Lp_scaffold_2426G2 V3.Lp_scaffold_252G42 V3.Lp_scaffold_2728G2 V3.Lp_scaffold_2889G2 V3.Lp_scaffold_290G34
V3.Lp_scaffold_290G44 V3.Lp_scaffold_291G48 V3.Lp_scaffold_292G4 V3.Lp_scaffold_4290G2 V3.Lp_scaffold_467G6 V3.Lp_scaffold_546G4 V3.Lp_scaffold_572G26 V3.Lp_scaffold_609G4 V3.Lp_scaffold_621G32 V3.Lp_scaffold_621G52 V3.Lp_scaffold_622G6 V3.Lp_scaffold_639G98 V3.Lp_scaffold_6410G2 V3.Lp_scaffold_665G12 V3.Lp_scaffold_665G50 V3.Lp_scaffold_6766G2 V3.Lp_scaffold_678G28 V3.Lp_scaffold_6797G2 V3.Lp_scaffold_695G2 V3.Lp_scaffold_695G8 V3.Lp_scaffold_7342G2 V3.Lp_scaffold_7385G6 V3.Lp_scaffold_7556G2 V3.Lp_scaffold_7720G4 V3.Lp_scaffold_8143G2
V3.Lp_scaffold_821G28 V3.Lp_scaffold_8232G2 V3.Lp_scaffold_8700G2

RNA biosynthesis > organelle machinery (104):
V3.Lp_chr6_0G5850, V3.Lp_chr6_0G5934, V3.Lp_chr1_0G13390, V3.Lp_chr7_0.1G802, V3.Lp_chr1_0G19490, V3.Lp_chr1_0G12774, V3.Lp_chr6_0G19000, V3.Lp_chr4_0G12054, V3.Lp_chr5_0G8874, V3.Lp_chr7_0.1G2268, V3.Lp_chr7_0.1G11960, V3.Lp_chr7_0.1G6080, V3.Lp_chr4_0G1758, V3.Lp_chr5_0G1308, V3.Lp_chr7_0.1G3872, V3.Lp_chr6_0G19074, V3.Lp_chr6_0G3442, V3.Lp_chr4_0G20308, V3.Lp_chr4_0G12068, V3.Lp_chr3_0G23418, V3.Lp_chr6_0G1036, V3.Lp_chr6_0G11168, V3.Lp_chr7_0.1G2266, V3.Lp_chr4_0G8602, V3.Lp_chr1_0G13384,
V3.Lp_chr6_0G16068, V3.Lp_chr4_0G9614, V3.Lp_chr7_0.1G6874, V3.Lp_chr6_0G610, V3.Lp_chr7_0.1G2248, V3.Lp_chr7_0.1G7598, V3.Lp_chr2_0G17854, V3.Lp_chr6_0G16074, V3.Lp_chr4_0G17562, V3.Lp_chr3_0G23422, V3.Lp_chr2_0G6034, V3.Lp_scaffold_3862G2, V3.Lp_chr7_0.1G2270, V3.Lp_chr2_0G16390, V3.Lp_chr6_0G19008, V3.Lp_chr7_0.1G2246, V3.Lp_chr3_0G21922, V3.Lp_chr5_0G10220, V3.Lp_chr6_0G18998, V3.Lp_chr6_0G17884, V3.Lp_chr1_0G8518, V3.Lp_chr1_0G7986, V3.Lp_chr1_0G11918, V3.Lp_chr6_0G5096, V3.Lp_chr3_0G19758,
V3.Lp_chr4_0G18516, V3.Lp_chr5_0G5628, V3.Lp_chr6_0G622, V3.Lp_chr1_0G14016, V3.Lp_chr2_0G20510, V3.Lp_chr7_0.1G2250, V3.Lp_chr2_0G8504, V3.Lp_chr7_0.1G3200, V3.Lp_chr3_0G3434, V3.Lp_chr4_0G16284, V3.Lp_chr6_0G16084, V3.Lp_chr6_0G19004, V3.Lp_chr7_0.1G4430, V3.Lp_chr1_0G12860, V3.Lp_chr1_0G8510, V3.Lp_scaffold_672G42, V3.Lp_chr7_0.1G11856, V3.Lp_chr4_0G18908, V3.Lp_chr1_0G4614, V3.Lp_chr6_0G612, V3.Lp_chr6_0G618, V3.Lp_chr1_0G6188, V3.Lp_chr1_0G10728, V3.Lp_chr1_0G12826, V3.Lp_chr1_0G13308,
V3.Lp_chr5_0G12188, V3.Lp_chr7_0.1G842, V3.Lp_chr6_0G18446, V3.Lp_chr1_0G4612, V3.Lp_chr3_0G24170, V3.Lp_chr6_0G4816, V3.Lp_chr1_0G12862, V3.Lp_chr2_0G16446, V3.Lp_chr1_0G14606, V3.Lp_chr1_0G19504, V3.Lp_chr6_0G1398, V3.Lp_chr1_0G14018, V3.Lp_chr6_0G18906, V3.Lp_chr6_0G5090, V3.Lp_chr3_0G22172, V3.Lp_chr1_0G19606, V3.Lp_chr6_0G16066, V3.Lp_chr3_0G20808, V3.Lp_chr4_0G100, V3.Lp_chr4_0G2338, V3.Lp_chr6_0G616, V3.Lp_chr3_0G15598, V3.Lp_chr7_0.1G2256, V3.Lp_chr4_0G26144, V3.Lp_chr1_0G12818,
V3.Lp_chr1_0G12830, V3.Lp_chr2_0G22420, V3.Lp_chr6_0G5858, V3.Lp_chr7_0.1G3684
